Glycerophospholipid metabolism in Rugamonas fusca

Class: Membrane lipid metabolism. Proteins placed by automatic annotation (unreviewed entries).

Member: glycerol-3-phosphate dehydrogenase [NAD(P)(+)] (EC 1.1.1.94); glycerol-3-phosphate dehydrogenase (NAD(+)) (EC 1.1.1.8). Genes: gpsA (H3H36_22120, A0A7W2ELD2)
  sn-glycerol 3-phosphate + NAD(+) = dihydroxyacetone phosphate + NADH + H(+) [RHEA:11092]
  sn-glycerol 3-phosphate + NADP(+) = dihydroxyacetone phosphate + NADPH + H(+) [RHEA:11096]
